Organism: Vagococcus hydrophili. Proteins placed by automatic annotation (unreviewed entries).

Sub-pathway: CoA from (R)-pantothenate
Step 1 of 5: pantothenate kinase (EC 2.7.1.33). Genes: coaA (G7082_07600, A0A6G8ATP6)
  (R)-pantothenate + ATP = (R)-4'-phosphopantothenate + ADP + H(+) [RHEA:16373]
Step 4 of 5: pantetheine-phosphate adenylyltransferase (EC 2.7.7.3). Genes: coaD (G7082_14080, A0A6G8AX03)
  (R)-4'-phosphopantetheine + ATP + H(+) = 3'-dephospho-CoA + diphosphate [RHEA:19801]
Step 5 of 5: dephospho-CoA kinase (EC 2.7.1.24). Genes: coaE (G7082_11900, A0A6G8AVZ2)
  3'-dephospho-CoA + ATP = ADP + CoA + H(+) [RHEA:18245]

Not placed at a step:
Other members. Genes: G7082_14595 (A0A6G8AX14)

Pathway: coenzyme A biosynthesis (cofactor biosynthesis) in Vagococcus hydrophili.
